One carbon pool by folate - Methylomonas rapida
KEGG pathway mrp00670
Organism: Methylomonas rapida (Prokaryotes > Bacteria > other Gammaproteobacteria > Methylomonas)
Derived from the reference map by orthology, which does not show that the pathway is active here.
Only part of this genome's gene assignments is listed here.
Class: Metabolism > Metabolism of cofactors and vitamins

Methionine degradation (module M00035, partly present)
1) L-Methionine => S-Adenosyl-L-methionine. Orthophosphate + Diphosphate + S-Adenosyl-L-methionine <=> ATP + L-Methionine + H2O (R00177, EC 2.5.1.6). Catalysed by S-adenosylmethionine synthetase: metK (NM686_019150).
2) S-Adenosyl-L-methionine => S-Adenosyl-L-homocysteine. Reaction R04858.
3) S-Adenosyl-L-homocysteine => L-Homocysteine. S-Adenosyl-L-homocysteine + H2O <=> Adenosine + L-Homocysteine (R00192, EC 3.13.2.1). Catalysed by adenosylhomocysteinase: ahcY (NM686_012245), ahcY (NM686_019145).
4) L-Serine + L-Homocysteine => L-Cystathionine. Reaction R01290.

Further reactions
* 5-Methyltetrahydrofolate <=> Tetrahydrofolate. 5-Methyltetrahydrofolate + L-Homocysteine <=> Tetrahydrofolate + L-Methionine (R00946, EC 2.1.1.13). Catalysed by 5-methyltetrahydrofolate--homocysteine methyltransferase: metH (NM686_000370).
* Tetrahydrofolate <=> 5,10-Methylenetetrahydrofolate. [Protein]-S8-aminomethyldihydrolipoyllysine + Tetrahydrofolate <=> Dihydrolipoylprotein + 5,10-Methylenetetrahydrofolate + Ammonia (R04125, EC 2.1.2.10). Catalysed by glycine cleavage system T protein (aminomethyltransferase): gcvT (NM686_009725).
* 5,10-Methylenetetrahydrofolate <=> Dihydrofolate. dUMP + 5,10-Methylenetetrahydrofolate <=> Dihydrofolate + dTMP (R02101, EC 2.1.1.45). Catalysed by thymidylate synthase: thyA (NM686_021155).
* 5,10-Methenyltetrahydrofolate => Folinic acid. Folinic acid <=> 5,10-Methenyltetrahydrofolate + H2O (R02300, EC 2.1.2.10). Catalysed by glycine cleavage system T protein (aminomethyltransferase): gcvT.
* 10-Formyltetrahydrofolate <=> Tetrahydrofolate. 10-Formyltetrahydrofolate + 1-(5'-Phosphoribosyl)-5-amino-4-imidazolecarboxamide <=> Tetrahydrofolate + 1-(5'-Phosphoribosyl)-5-formamido-4-imidazolecarboxamide (R04560, EC 2.1.2.3). Catalysed by phosphoribosylaminoimidazolecarboxamide formyltransferase / IMP cyclohydrolase: purH (NM686_015635).

Other genes on the map
* gcvP (NM686_009730): glycine cleavage system P protein (glycine dehydrogenase) [K00281; EC 1.4.4.2]
* lpdA (NM686_021470): dihydrolipoyl dehydrogenase [K00382; EC 1.8.1.4]
* gcvH (NM686_015540): glycine cleavage system H protein [K02437]

Modules complete in this genome
* Glycine cleavage system (M00621)
